# Steroid biosynthesis - Morus notabilis
KEGG pathway mnt00100
Organism: Morus notabilis (Eukaryotes > Plants > Eudicots > Mulberry family)
Projected from a reference pathway through KEGG orthologs, so not all of it need apply to this organism.
Class: Metabolism > Lipid metabolism

Phytosterol biosynthesis, squalene 2,3-epoxide => campesterol/sitosterol (module M00917, complete in this genome):
Step 1: (S)-2,3-Epoxysqualene <=> Cycloartenol (R03200, EC 5.4.99.8). Catalysed by cycloartenol synthase: 21398257, 21391577, 21391578.
Step 2: Cycloartenol => 24-Methylidenecycloartanol. Cycloartenol + S-Adenosyl-L-methionine <=> 24-Methylidenecycloartanol + S-Adenosyl-L-homocysteine (R07481, EC 2.1.1.41). Catalysed by sterol 24-C-methyltransferase: 112091791, 21388176.
Step 3: 24-Methylidenecycloartanol => 3beta-Hydroxy-4beta,14alpha-dimethyl-9beta,19-cyclo-5alpha-ergost-24(24(1))-en-4alpha-carboxylate. 24-Methylidenecycloartanol + 6 Ferrocytochrome b5 + 3 Oxygen + 6 H+ <=> 3beta-Hydroxy-4beta,14alpha-dimethyl-9beta,19-cyclo-5alpha-ergost-24(24(1))-en-4alpha-carboxylate + 6 Ferricytochrome b5 + 4 H2O (R12377, EC 1.14.18.10). Catalysed by plant 4,4-dimethylsterol C-4alpha-methyl-monooxygenase: 21405990.
Step 4: 3beta-Hydroxy-4beta,14alpha-dimethyl-9beta,19-cyclo-5alpha-ergost-24(24(1))-en-4alpha-carboxylate => Cycloeucalenone. 3beta-Hydroxy-4beta,14alpha-dimethyl-9beta,19-cyclo-5alpha-ergost-24(24(1))-en-4alpha-carboxylate + NAD+ <=> Cycloeucalenone + NADH + CO2 + H+ (R12371, EC 1.1.1.418). Catalysed by plant 3beta-hydroxysteroid-4alpha-carboxylate 3-dehydrogenase: 21384233, 21399197, 21401592.
Step 5: Cycloeucalenone => Cycloeucalenol. Reaction R12399. No gene is listed for this step.
Step 6: Cycloeucalenol <=> Obtusifoliol (R03775, EC 5.5.1.9). Catalysed by cycloeucalenol cycloisomerase: 21385761.
Step 7: Obtusifoliol => 4alpha-Methyl-5alpha-ergosta-8,14,24(28)-trien-3beta-ol. Obtusifoliol + 3 [Reduced NADPH---hemoprotein reductase] + 3 Oxygen <=> 4alpha-Methyl-5alpha-ergosta-8,14,24(28)-trien-3beta-ol + Formate + 3 [Oxidized NADPH---hemoprotein reductase] + 4 H2O (R05731, EC 1.14.14.154). Catalysed by sterol 14alpha-demethylase: 112090429, 112094949, 112095178, 21386253.
Step 8: 4alpha-Methyl-5alpha-ergosta-8,14,24(28)-trien-3beta-ol => 4alpha-Methylfecosterol. 4alpha-Methyl-5alpha-ergosta-8,14,24(28)-trien-3beta-ol + NADPH + H+ <=> 4alpha-Methylfecosterol + NADP+ (R07483, EC 1.3.1.70). Catalysed by Delta14-sterol reductase: 112091679.
Step 9: 4alpha-Methylfecosterol <=> 24-Methylenelophenol (R07484, EC 5.3.3.5). Catalysed by cholestenol Delta-isomerase: 21391344.
Step 10: 24-Methylenelophenol => 24-Ethylidenelophenol. S-Adenosyl-L-methionine + 24-Methylenelophenol <=> S-Adenosyl-L-homocysteine + 24-Ethylidenelophenol (R05776, EC 2.1.1.143). Catalysed by 24-methylenesterol C-methyltransferase: 21397452.
Step 11: 24-Ethylidenelophenol => 4alpha-Carboxy-stigmasta-7,24(24(1))-dien-3beta-ol. 24-Ethylidenelophenol + 6 Ferrocytochrome b5 + 3 Oxygen + 6 H+ <=> 4alpha-Carboxy-stigmasta-7,24(24(1))-dien-3beta-ol + 6 Ferricytochrome b5 + 4 H2O (R12379, EC 1.14.18.11). Catalysed by plant 4alpha-monomethylsterol monooxygenase: 21408018.
Step 12: 4alpha-Carboxy-stigmasta-7,24(24(1))-dien-3beta-ol => Avenastenone. 4alpha-Carboxy-stigmasta-7,24(24(1))-dien-3beta-ol + NAD+ <=> Avenastenone + NADH + CO2 + H+ (R12376, EC 1.1.1.418). Catalysed by plant 3beta-hydroxysteroid-4alpha-carboxylate 3-dehydrogenase: 21384233, 21399197, 21401592.
Step 13: Avenastenone => Delta7-Avenasterol. Reaction R12401. No gene is listed for this step.
Step 14: Delta7-Avenasterol => 5-Dehydroavenasterol. Delta7-Avenasterol + 2 Ferrocytochrome b5 + Oxygen + 2 H+ <=> 5-Dehydroavenasterol + 2 Ferricytochrome b5 + 2 H2O (R07486, EC 1.14.19.20). Catalysed by Delta7-sterol 5-desaturase: 21409683.
Step 15: 5-Dehydroavenasterol <=> Isofucosterol (R07487, EC 1.3.1.21). Catalysed by 7-dehydrocholesterol reductase: 21386077.
Step 16: Isofucosterol => beta-Sitosterol. Isofucosterol + NADPH + H+ <=> beta-Sitosterol + NADP+ (R07488, EC 1.3.1.-). Catalysed by Delta24-sterol reductase: 21398099.
Step 17: From the product of step 9: 24-Methylenelophenol => 3beta-Hydroxyergosta-7,24(24(1))-dien-4alpha-carboxylate. 24-Methylenelophenol + 6 Ferrocytochrome b5 + 3 Oxygen + 6 H+ <=> 3beta-Hydroxyergosta-7,24(24(1))-dien-4alpha-carboxylate + 6 Ferricytochrome b5 + 4 H2O (R12378, EC 1.14.18.11). Catalysed by plant 4alpha-monomethylsterol monooxygenase: 21408018.
Step 18: 3beta-Hydroxyergosta-7,24(24(1))-dien-4alpha-carboxylate => Episterone. 3beta-Hydroxyergosta-7,24(24(1))-dien-4alpha-carboxylate + NAD+ <=> Episterone + NADH + CO2 + H+ (R12375, EC 1.1.1.418). Catalysed by plant 3beta-hydroxysteroid-4alpha-carboxylate 3-dehydrogenase: 21384233, 21399197, 21401592.
Step 19: Episterone => Episterol. Reaction R12400. No gene is listed for this step.
Step 20: Episterol => 5-Dehydroepisterol. Episterol + 2 Ferrocytochrome b5 + Oxygen + 2 H+ <=> 5-Dehydroepisterol + 2 Ferricytochrome b5 + 2 H2O (R07491, EC 1.14.19.20). Catalysed by Delta7-sterol 5-desaturase: 21409683.
Step 21: 5-Dehydroepisterol <=> 24-Methylenecholesterol (R07492, EC 1.3.1.21). Catalysed by 7-dehydrocholesterol reductase: 21386077.
Step 22: 24-Methylenecholesterol => Campesterol. 24-Methylenecholesterol + NADPH + H+ <=> Campesterol + NADP+ (R07493, EC 1.3.1.-). Catalysed by Delta24-sterol reductase: 21398099.

Cholesterol biosynthesis, FPP => cholesterol (module M00101, partly present):
Step 1: trans,trans-Farnesyl diphosphate => Presqualene diphosphate. 2 trans,trans-Farnesyl diphosphate <=> Diphosphate + Presqualene diphosphate (R00702, EC 2.5.1.21). Catalysed by farnesyl-diphosphate farnesyltransferase: 21391810.
Step 2: Presqualene diphosphate => Squalene. Presqualene diphosphate + NADPH + H+ <=> Diphosphate + Squalene + NADP+ (R02872, EC 2.5.1.21). Catalysed by farnesyl-diphosphate farnesyltransferase: 21391810.
Step 3: Squalene => (S)-2,3-Epoxysqualene. Squalene + Oxygen + [Reduced NADPH---hemoprotein reductase] <=> (S)-2,3-Epoxysqualene + [Oxidized NADPH---hemoprotein reductase] + H2O (R02874, EC 1.14.14.17). Catalysed by squalene monooxygenase: 21396175, 112094087, 112095292, 21385790.
Step 4: (S)-2,3-Epoxysqualene <=> Lanosterol (R03199, EC 5.4.99.7). Catalysed by lanosterol synthase: 112090552, 112095065.
Step 5: Lanosterol => 4,4-Dimethyl-5alpha-cholesta-8,14,24-trien-3beta-ol. Lanosterol + 3 [Reduced NADPH---hemoprotein reductase] + 3 Oxygen <=> 4,4-Dimethyl-5alpha-cholesta-8,14,24-trien-3beta-ol + Formate + 3 [Oxidized NADPH---hemoprotein reductase] + 4 H2O (R05640, EC 1.14.14.154). Catalysed by sterol 14alpha-demethylase: 112090429, 112094949, 112095178, 21386253.
Step 6: 4,4-Dimethyl-5alpha-cholesta-8,14,24-trien-3beta-ol => 14-Demethyllanosterol. 14-Demethyllanosterol + NADP+ <=> 4,4-Dimethyl-5alpha-cholesta-8,14,24-trien-3beta-ol + NADPH + H+ (R05639, EC 1.3.1.70). Catalysed by Delta14-sterol reductase: 112091679.
Step 7: 14-Demethyllanosterol => 4alpha-Methylzymosterol-4-carboxylate. Reaction R07509. No gene is listed for this step.
Step 8: 4alpha-Methylzymosterol-4-carboxylate => 3-Keto-4-methylzymosterol. Reaction R07494. No gene is listed for this step.
Step 9: 3-Keto-4-methylzymosterol => 4alpha-Methylzymosterol. Reaction R07495. No gene is listed for this step.
Step 10: 4alpha-Methylzymosterol => 4alpha-Carboxy-5alpha-cholesta-8,24-dien-3beta-ol. Reaction R12403. No gene is listed for this step.
Step 11: 4alpha-Carboxy-5alpha-cholesta-8,24-dien-3beta-ol => Zymosterone. Reaction R12404. No gene is listed for this step.
Step 12: Zymosterone => Zymosterol. Reaction R12405. No gene is listed for this step.
Step 13: Zymosterol <=> 5alpha-Cholest-8-en-3beta-ol. Zymosterol + NADPH + H+ <=> 5alpha-Cholest-8-en-3beta-ol + NADP+ (R07498, EC 1.3.1.72). Catalysed by Delta24-sterol reductase: 21398099.
Step 14: 5alpha-Cholest-8-en-3beta-ol => Lathosterol. Lathosterol <=> 5alpha-Cholest-8-en-3beta-ol (R03353, EC 5.3.3.5). Catalysed by cholestenol Delta-isomerase: 21391344.
Step 15: Lathosterol => 7-Dehydrocholesterol. Lathosterol + 2 Ferrocytochrome b5 + Oxygen + 2 H+ <=> 7-Dehydrocholesterol + 2 Ferricytochrome b5 + 2 H2O (R07215, EC 1.14.19.20). Catalysed by Delta7-sterol 5-desaturase: 21409683.
Step 16: 7-Dehydrocholesterol => Cholesterol. Cholesterol + NAD+ <=> 7-Dehydrocholesterol + NADH + H+ (R01451, EC 1.3.1.21). Catalysed by 7-dehydrocholesterol reductase: 21386077. Alternatively: Cholesterol + NADP+ <=> 7-Dehydrocholesterol + NADPH + H+ (R01456, EC 1.3.1.21). Catalysed by 7-dehydrocholesterol reductase: 21386077.

Further reactions:
Zymosterol => Fecosterol. S-Adenosyl-L-methionine + Zymosterol <=> S-Adenosyl-L-homocysteine + Fecosterol (R04427, EC 2.1.1.41). Catalysed by sterol 24-C-methyltransferase: 112091791, 21388176.
beta-Sitosterol => Stigmasterol. beta-Sitosterol + NADPH + H+ + Oxygen <=> Stigmasterol + NADP+ + 2 H2O (R07489, EC 1.14.19.41). Catalysed by sterol 22-desaturase: 21404536.
Episterol => 5,7,24(28)-Ergostatrienol. Episterol + 2 Ferrocytochrome b5 + Oxygen + 2 H+ <=> 5,7,24(28)-Ergostatrienol + 2 Ferricytochrome b5 + 2 H2O (R07505). Catalysed by Delta7-sterol 5-desaturase: 21409683.
24-Methylenecholesterol => 24-epi-Campesterol. 24-Methylenecholesterol + NADPH + H+ <=> 24-epi-Campesterol + NADP+ (R11096, EC 1.3.1.-). Catalysed by Delta24-sterol reductase: 21398099.
24-epi-Campesterol => Brassicasterol. 24-epi-Campesterol + NADPH + H+ + Oxygen <=> Brassicasterol + NADP+ + 2 H2O (R11097, EC 1.14.19.41). Catalysed by sterol 22-desaturase: 21404536.
Lanosterol <=> 24,25-Dihydrolanosterol. Lanosterol + NADPH + H+ <=> 24,25-Dihydrolanosterol + NADP+ (R03689, EC 1.3.1.72). Catalysed by Delta24-sterol reductase: 21398099.
Lanosterol => 4,4-Dimethyl-5alpha-cholesta-8,14,24-trien-3beta-ol. Lanosterol + 6 Reduced ferredoxin + 6 H+ + 3 Oxygen <=> 4,4-Dimethyl-5alpha-cholesta-8,14,24-trien-3beta-ol + Formate + 6 Oxidized ferredoxin + 4 H2O (R12323, EC 1.14.15.36). Catalysed by sterol 14alpha-demethylase: 112090429, 112094949, 112095178, 21386253.
14-Demethyllanosterol <=> 4,4-Dimethyl-5alpha-cholesta-8-en-3beta-ol. 14-Demethyllanosterol + NADPH + H+ <=> 4,4-Dimethyl-5alpha-cholesta-8-en-3beta-ol + NADP+ (R07499, EC 1.3.1.72). Catalysed by Delta24-sterol reductase: 21398099.
Zymosterol <=> 5alpha-Cholesta-7,24-dien-3beta-ol (R04804, EC 5.3.3.5). Catalysed by cholestenol Delta-isomerase: 21391344.
7-Dehydrodesmosterol <=> 7-Dehydrocholesterol. 7-Dehydrodesmosterol + NADPH + H+ <=> 7-Dehydrocholesterol + NADP+ (R07507, EC 1.3.1.72). Catalysed by Delta24-sterol reductase: 21398099.
Lathosterol <=> 5alpha-Cholesta-7,24-dien-3beta-ol. Lathosterol + NADP+ <=> 5alpha-Cholesta-7,24-dien-3beta-ol + NADPH + H+ (R05703, EC 1.3.1.72). Catalysed by Delta24-sterol reductase: 21398099.
Cholesterol <=> Desmosterol. Cholesterol + NADP+ <=> Desmosterol + H+ + NADPH (R01457, EC 1.3.1.72). Catalysed by Delta24-sterol reductase: 21398099.
Cholesterol ester => Cholesterol. Cholesterol ester + H2O <=> Cholesterol + Fatty acid (R01462, EC 3.1.1.13). Catalysed by lysosomal acid lipase/cholesteryl ester hydrolase: 21393145, 21393149, 112091544, 21400605; TAG lipase / steryl ester hydrolase / phospholipase A2 / LPA acyltransferase: 21398622.

Compounds on the reference map, across all species:
Cholesterol; trans,trans-Farnesyl diphosphate; Squalene; (S)-2,3-Epoxysqualene; 7-Dehydrocholesterol; Lathosterol; Calcidiol; Calcitriol; Ergosterol; Lanosterol; beta-Sitosterol; Campesterol; Desmosterol; Cycloartenol; Obtusifoliol; Cycloeucalenol; Cholesterol ester; Presqualene diphosphate; 5alpha-Cholest-8-en-3beta-ol; Fecosterol; 4alpha-Methylzymosterol; 7-Dehydrodesmosterol; 14-Demethyllanosterol; 24,25-Dihydrolanosterol; Zymosterol; 5alpha-Cholesta-7,24-dien-3beta-ol; Ergosta-5,7,22,24(28)-tetraen-3beta-ol; Vitamin D2; Stigmasterol; Vitamin D3; Secalciferol; Brassicasterol; Isofucosterol; 24-Methylidenecycloartanol; 4,4-Dimethyl-5alpha-cholesta-8,14,24-trien-3beta-ol; 4alpha-Methyl-5alpha-ergosta-8,14,24(28)-trien-3beta-ol; 24-Methylenelophenol; 24-Ethylidenelophenol; 4alpha-Methylfecosterol; Episterol; 5-Dehydroepisterol; 24-Methylenecholesterol; Delta7-Avenasterol; 5-Dehydroavenasterol; 4alpha-Methylzymosterol-4-carboxylate; 3-Keto-4-methylzymosterol; 4,4-Dimethyl-5alpha-cholesta-8-en-3beta-ol; Calcitetrol; 24-epi-Campesterol; 4alpha-Carboxy-5alpha-cholesta-8,24-dien-3beta-ol; 3beta-Hydroxy-4beta,14alpha-dimethyl-9beta,19-cyclo-5alpha-ergost-24(24(1))-en-4alpha-carboxylate; 3beta-Hydroxyergosta-7,24(24(1))-dien-4alpha-carboxylate; 4alpha-Carboxy-stigmasta-7,24(24(1))-dien-3beta-ol; Cycloeucalenone; Episterone; Avenastenone; Zymosterone

Modules complete in this genome:
Phytosterol biosynthesis, squalene 2,3-epoxide => campesterol/sitosterol (M00917)

Related pathways:
Terpenoid backbone biosynthesis; Brassinosteroid biosynthesis
